One subsystem of 2692236.3 (emmamglass/ProbioticsAndWomensHealth), a genome-scale metabolic model of Thalassovita mangrovi: 16 reactions and 16 genes.
The model file names no subsystems; reactions are grouped by the subsystem or pathway that their identifiers have in BiGG, VMH, KEGG or MetaCyc, so a group may be only a fragment of its pathway.
Gene identifiers with a prefix, such as tgl:HFZ77_19085, appear to be sequence matches in KEGG and can belong to other species.

1. 2-Dehydro-3-deoxy-D-octonate-8-phosphate, EC 2.5.1.55, 4.1.2.16
   D-Arabinose5-phosphate + H2O + Phosphoenolpyruvate => 3-Deoxy-D-manno-octulosonate8-phosphate + Phosphate  (cytosol)
   Genes: tgl:HFZ77_19085

2. 3-Deoxy-D-manno-octulosonate-8-phosphate 8-phosphohydrolase, EC 3.1.3.45
   H2O + 3-Deoxy-D-manno-octulosonate8-phosphate => Phosphate + KDO  (cytosol)

3. CTP:3-deoxy-D-manno-octulosonate cytidylyltransferase, EC 2.7.7.38
   KDO + CTP => CMP-KDO + PPi + H+  (cytosol)
   Genes: lyj:FKV23_08795 or tgl:HFZ77_19090

4. Cmp-3-Deoxy-D-Manno-Oct-2-Ulosonate:(Kdo)-Lipid Iva 3-Deoxy-D-Manno-Oct-2-Ulosonate Transferase, EC 2.4.99.13
   KDO-lipid IV(A) + CMP-KDO <=> kdo2-lipid iva + CMP + H+  (cytosol)
   Genes: tgl:HFZ77_04865 or tgl:HFZ77_10800

5. LAUROYLACYLTRAN-RXN, EC 2.3.1.-, 2.3.1.241
   kdo2-lipid iva + Dodecanoyl-ACP <=> Lauroyl-KDO2-lipid IV(A) + ACP  (cytosol)
   Genes: tgl:HFZ77_01525

6. Endotoxin Synthesis (myristoyl transferase), EC 2.3.1.-
   kdo2-lipid a + ACP <=> Lauroyl-KDO2-lipid IV(A) + Myristoyl-ACP  (cytosol)

7. (R)-3-Hydroxytetradecanoly-[Acyl-Carrier-Protein]:Udp-N-Acetyl-Glucosamine 3-O-(3-Hydroxytetradecanoyl)Transferase, EC 2.3.1.129
   UDP-N-acetylglucosamine + H+ + HMA <=> UDP-3-O-(beta-hydroxymyristoyl)-N-acetylglucosamine + ACP  (cytosol)
   Genes: tgl:HFZ77_00345

8. LpxC deacetylase, EC 3.5.1.108
   UDP-3-O-(beta-hydroxymyristoyl)-N-acetylglucosamine + H2O <=> UDP-3-O-(beta-hydroxymyristoyl)-D-glucosamine + Acetate  (cytosol)
   Genes: bhp:BHAMNSH16_10135 or tgl:HFZ77_05330

9. (3R)-3-Hydroxymyristoyl-[Acyl-Carrier Protein]:Udp-3-O-[(3R)-3-Hydroxymyristoyl]-Alpha-D-Glucosamine N-Acetyltransferase, EC 2.3.1.191
   UDP-2,3-bis(3-hydroxytetradecanoyl)glucosamine + ACP <=> UDP-3-O-(beta-hydroxymyristoyl)-D-glucosamine + HMA  (cytosol)
   Genes: tgl:HFZ77_02635

10. Cmp-3-Deoxy-D-Manno-Oct-2-Ulosonate:Lipid Iva 3-Deoxy-D-Manno-Oct-2-Ulosonate Transferase, EC 2.4.99.12
   CMP-KDO + Lipid IV(A) <=> KDO-lipid IV(A) + CMP + H+  (cytosol)
   Genes: tgl:HFZ77_04865 or tgl:HFZ77_10800

11. Udp-2,3-Bis[(3R)-3-Hydroxymyristoyl]-Alpha-D-Glucosamine 2,3-Bis[(3R)-3-Hydroxymyristoyl]-Beta-D-Glucosaminyl 1-Phosphate Phosphohydrolase, EC 3.6.1.54
   UDP-2,3-bis(3-hydroxytetradecanoyl)glucosamine + H2O => Lipid X + 2 H+ + UMP  (cytosol)

12. Udp-2,3-Bis(3-Hydroxytetradecanoyl)Glucosamine:2,3-Bis-(3-Hydroxytetradecanoyl)-Alpha-D-Glucosaminyl-1-Phosphate 2,3-Bis(3-Hydroxytetradecanoyl)-Glucosaminyltransferase, EC 2.4.1.182
   UDP-2,3-bis(3-hydroxytetradecanoyl)glucosamine + Lipid X <=> Lipid A disaccharide + UDP  (cytosol)
   Genes: tgl:HFZ77_00355 or bacc:BRDCF_p905 or hmc:HYPMC_2860

13. Lipid-A 4'-Kinase, EC 2.7.1.130
   Lipid A disaccharide + ATP <=> Lipid IV(A) + ADP + H+  (cytosol)
   Genes: tgl:HFZ77_10805 or vei:Veis_4893 or paeu:BN889_03330

14. D-Glycero-Beta-D-Manno-Heptose 1,7-Bisphosphate 7-Phosphohydrolase, EC 3.1.3.82
   H2O + D-Glycero-D-manno-heptose1-7-bisphosphate <=> Phosphate + D-Glycero-D-manno-heptose1-phosphate  (cytosol)

15. D-glycero-D-manno-hepose 1-phosphate adenyltransferase, EC 2.7.7.70
   D-Glycero-D-manno-heptose1-phosphate + ATP => ADP-D-glycero-D-manno-heptose + PPi  (cytosol)

16. ADP-D-glycero-D-manno-heptose 6-epimerase, EC 5.1.3.20
   ADP-D-glycero-D-manno-heptose <=> ADP-L-glycero-D-manno-heptose  (cytosol)

Subsystem: Lipopolysaccharide biosynthesis